Protein glycosylation in Dietzia natronolimnaea

Class: Protein modification. Proteins placed by automatic annotation (unreviewed entries).

Other members. Genes: CEY15_11810 (A0A2A2WNN9)
